MapMan bin: RNA > regulation of transcription > Zn-finger(CCHC)
Species: Eucalyptus grandis
Database: MapMan bin assignment (MapMan 3, Phytozome 201)
Identifier: 27.3.73
Parent bin: RNA > regulation of transcription

Genes assigned to this bin (8):
EUGRSUZ_K00263, LOC104426830, LOC104421381, LOC104443357, LOC104450483, LOC104422329, LOC104442321, LOC104425753
